Polypeptide chain elongation in Gemmobacter caeni

Class: Protein biosynthesis. Proteins placed by automatic annotation (unreviewed entries).

Other members. Genes: efp (C8N34_10939, A0A2T6AXI9)
